# Bacterial chemotaxis - Candidatus Nitrosocaldus cavascurensis
KEGG pathway ncv02030
Organism: Candidatus Nitrosocaldus cavascurensis (Prokaryotes > Archaea > Nitrososphaerota > Nitrosocaldus)
The steps and any description are KEGG's general ones. This genome's genes are matched to them by orthology.
Class: Cellular Processes > Cell motility

Interactions and regulation (reference wiring, genes placed by orthology)
NCAV_1355 [cheA] activates cheY and cheB by phosphorylation.
cheY dissociates from cheC.
cheC binds cheD.

Genes
cheR (NCAV_1364): chemotaxis protein methyltransferase CheR [K00575; EC 2.1.1.80]
NCAV_1355: two-component system, chemotaxis family, sensor kinase CheA [K03407; EC 2.7.13.3]
NCAV_1358: purine-binding chemotaxis protein CheW [K03408]
cheC (NCAV_1362): chemotaxis protein CheC [K03410]
cheD (NCAV_1363): chemotaxis protein CheD [K03411; EC 3.5.1.44]
cheB (NCAV_1356): two-component system, chemotaxis family, protein-glutamate methylesterase/glutaminase [K03412; EC 3.1.1.61, 3.5.1.44]
cheY (NCAV_1357): two-component system, chemotaxis family, chemotaxis protein CheY [K03413]
